Organism: Bathymodiolus thermophilus thioautotrophic gill symbiont. Proteins placed by automatic annotation (unreviewed entries).

Sub-pathway: FAD from FMN
Step 1 of 1: FAD synthase (EC 2.7.7.2); riboflavin kinase (EC 2.7.1.26). Genes: THERMOS_218 (A0A8H8XAV6)
  FMN + ATP + H(+) = FAD + diphosphate [RHEA:17237]
  riboflavin + ATP = FMN + ADP + H(+) [RHEA:14357]

Pathway: FAD biosynthesis (cofactor biosynthesis) in Bathymodiolus thermophilus thioautotrophic gill symbiont.
